S-adenosyl-L-methionine biosynthesis in Nocardia gamkensis

Class: Amino-acid biosynthesis. Proteins placed by automatic annotation (unreviewed entries).

Sub-pathway: S-adenosyl-L-methionine from L-methionine
Step 1 of 1: methionine adenosyltransferase (EC 2.5.1.6). Genes: metK (HGB38_26735, A0A7X6L8V1)
  L-methionine + ATP + H2O = S-adenosyl-L-methionine + phosphate + diphosphate [RHEA:21080]
